Propanoate metabolism in Tsukamurella sputi
Subsystem of 2591848.3 (emmamglass/ProbioticsAndWomensHealth), a genome-scale metabolic model of Tsukamurella sputi. It holds 9 reactions and 15 genes.
The model file names no subsystems; reactions are grouped by the subsystem or pathway that their identifiers have in BiGG, VMH, KEGG or MetaCyc, so a group may be only a fragment of its pathway.
Gene identifiers with a prefix, such as mum:FCL38_28410, appear to be sequence matches in KEGG and can belong to other species.

- Methylisocitrate ⇌ Pyruvate + Succinate in the cytosol. (2S,3R)-3-Hydroxybutane-1,2,3-tricarboxylate pyruvate-lyase (EC 4.1.3.30), encoded by mum:FCL38_28410 or nno:NONO_c62600.
- Pyruvate + Malonyl-CoA ⇌ Acetyl-CoA + Oxaloacetate in the cytosol. Malonyl-Coa:Pyruvate Carboxytransferase (EC 2.1.3.1), encoded by bsol:FSW04_00200 or nbe:Back2_17330.
- Propionate + ATP → Propionyladenylate + PPi in the cytosol. ATP:propanoate adenyltransferase (EC 6.2.1.1, 6.2.1.17), encoded by tsm:ASU32_06310 or mhd:Marky_1817 or tsm:ASU32_22185 or thc:TCCBUS3UF1_8380 or tsm:ASU32_14685.
- CoA + Propionyladenylate ⇌ AMP + H+ + Propionyl-CoA in the cytosol. Propionyladenylate:Coa Propionyltransferase (EC 6.2.1.1, 6.2.1.17), encoded by tsm:ASU32_06310 or mhd:Marky_1817 or tsm:ASU32_22185 or thc:TCCBUS3UF1_8380 or tsm:ASU32_14685.
- Propionate + ATP + CoA ⇌ ADP + Phosphate + Propionyl-CoA in the cytosol. Propanoate:CoA ligase (ADP-forming) (EC 6.2.1.13), encoded by tbs:A3L01_07175 or trl:A3L10_00355.
- Phosphate + Propionyl-CoA ⇌ CoA + Propionyl phosphate in the cytosol. PTAALT-RXN (EC 2.3.1.-, 2.3.1.222, 2.3.1.8), encoded by tsm:ASU32_21445.
- ATP + Propionate ⇌ Propionyl phosphate + ADP in the cytosol. ATP:propanoate phosphotransferase (EC 2.7.2.1, 2.7.2.15), encoded by tsm:ASU32_21440.
- Lactoyl-CoA + Propionate ⇌ Propionyl-CoA + L-Lactate in the cytosol. Lactoyl-Coa:Propanoate Coa-Transferase (EC 2.8.3.-, 2.8.3.1), encoded by tsm:ASU32_17330.
- 2-Methylcitrate ⇌ cis-2-Methylaconitate + H2O in the cytosol. 2-Hydroxybutane-1,2,3-tricarboxylate hydro-lyase (EC 4.2.1.79), encoded by rrt:4535765_03919.

Genes: mum:FCL38_28410, nno:NONO_c62600, tsm:ASU32_06310, mhd:Marky_1817, tsm:ASU32_22185, thc:TCCBUS3UF1_8380, tsm:ASU32_14685, bsol:FSW04_00200, nbe:Back2_17330, tbs:A3L01_07175, trl:A3L10_00355, tsm:ASU32_21440, tsm:ASU32_21445, rrt:4535765_03919, tsm:ASU32_17330